EMBL GEMs Aquimarina latercula DSM 2041: Transport, Outer Membrane
Organism: Aquimarina latercula DSM 2041
12 reactions and 6 genes.
The model file names no subsystems; reactions are grouped by the subsystem or pathway that their identifiers have in BiGG, VMH, KEGG or MetaCyc, so a group may be only a fragment of its pathway.

- 1,4-alpha-D-glucan [extracellular space] => 1,4-alpha-D-glucan [periplasm]. 1,4-alpha-D-glucan transport via diffusion (extracellular to periplasm) irreversible (EC 2.4.1.161), no gene assigned.
- 3,4-Dihydroxybenzoate [extracellular space] <=> 3,4-Dihydroxybenzoate [periplasm]. 3,4DHBZt2, encoded by WP_027392298.1.
- 3-Methylbutanoic acid [extracellular space] <=> 3-Methylbutanoic acid [periplasm]. 3-methylbutanoic acid transport via diffusion (extracellular to periplasm), encoded by WP_027394593.1 or WP_051335924.1.
- Choline sulfate [extracellular space] <=> Choline sulfate [periplasm]. CHOLS LPAREN ex RPAREN, encoded by WP_027391328.1.
- Fe-enterobactin [extracellular space] + H+ [periplasm] => H+ [cytosol] + Fe-enterobactin [periplasm]. Fe-enterobactin transport via ton system (extracellular), no gene assigned.
- Guanine [extracellular space] <=> Guanine [periplasm]. Guanine transport via diffusion (extracellular to periplasm), encoded by WP_027394593.1 or WP_051335924.1.
- Bicarbonate [extracellular space] <=> Bicarbonate [periplasm]. Bicarbonate transport via diffusion (extracellular to periplasm), no gene assigned.
- 4-Hydroxyphenylacetate [extracellular space] <=> 4-Hydroxyphenylacetate [periplasm]. 4-hydroxyphenylacetate transport via diffusion (extracellular to periplasm), encoded by WP_027392000.1.
- Isobutyrate [extracellular space] <=> Isobutyrate [periplasm]. Isobutyrate transport via diffusion (extracellular to periplasm), encoded by WP_027394593.1 or WP_051335924.1.
- KDO(2)-lipid IV(A) [periplasm] => KDO(2)-lipid IV(A) [extracellular space]. KDO(2)-lipid IV A transport via vector (periplasm to extracellular), no gene assigned.
- H+ [periplasm] + Salmochelin-S4-Fe-III [extracellular space] => H+ [cytosol] + Salmochelin-S4-Fe-III [periplasm]. Salmochelin S4 Fe III transport via ton system extracellular, no gene assigned.
- Toluene [extracellular space] <=> Toluene [periplasm]. Toluene  outer membrane porin transport, encoded by WP_027393487.1 or WP_027394593.1 or WP_051335924.1.

Genes: WP_027392298.1, WP_027394593.1, WP_051335924.1, WP_027391328.1, WP_027392000.1, WP_027393487.1